Glycine biosynthesis in Streptomyces dangxiongensis

Class: Amino-acid biosynthesis. Proteins placed by automatic annotation (unreviewed entries).

Sub-pathway: glycine from L-serine
Step 1 of 1: glycine hydroxymethyltransferase (EC 2.1.2.1). Genes: glyA (D9753_10685, A0A3G2JCH0), glyA (D9753_13580, A0A3G2JDT1), glyA (D9753_11395, A0A3G2JFE4)
  (6R)-5,10-methylene-5,6,7,8-tetrahydrofolate + glycine + H2O = (6S)-5,6,7,8-tetrahydrofolate + L-serine [RHEA:15481]
